Protein modification > targeting peptide maturation > mitochondrion
Calamus simplicifolius, MapMan bin assignment (PLAZA 5.0)

Identifier: 18.11.2
Parent bin: Protein modification > targeting peptide maturation
Child terms with annotated genes: Protein modification > targeting peptide maturation > mitochondrion > IMP inner mitochondrial membrane signal peptidase heterodimer (1); Protein modification > targeting peptide maturation > mitochondrion > MPP mitochondrial signal peptidase heterodimer (7); Protein modification > targeting peptide maturation > mitochondrion > preprotein processing peptidase (ICP55) (2); Protein modification > targeting peptide maturation > mitochondrion > preprotein processing peptidase (ATP23) (2); Protein modification > targeting peptide maturation > mitochondrion > targeting peptid degrading peptidase (PreP) (2)

Protein modification > targeting peptide maturation > mitochondrion > IMP inner mitochondrial membrane signal peptidase heterodimer (1):
CALSI_Maker00029868

Protein modification > targeting peptide maturation > mitochondrion > MPP mitochondrial signal peptidase heterodimer (7):
CALSI_Maker00000342, CALSI_Maker00012597, CALSI_Maker00009759, CALSI_Maker00045401, CALSI_Maker00033604, CALSI_Maker00034572, CALSI_Maker00036371

Protein modification > targeting peptide maturation > mitochondrion > preprotein processing peptidase (ICP55) (2):
CALSI_Maker00027522, CALSI_Maker00009995

Protein modification > targeting peptide maturation > mitochondrion > preprotein processing peptidase (ATP23) (2):
CALSI_Maker00017042, CALSI_Maker00040326

Protein modification > targeting peptide maturation > mitochondrion > targeting peptid degrading peptidase (PreP) (2):
CALSI_Maker00036175, CALSI_Maker00039017
